TRO
Organism: Homo sapiens

Predicted complexes listed under this subunit:
- TRO, NCAPH2 [hu.MAP3]
- TRO, MAP3K14 [hu.MAP3]
- TRO, NCAPH2, NET1 [hu.MAP3]
- PRB1, TRO, TNFRSF19 [hu.MAP3]
- TRO, NCAPH2, NET1, SAMD11 [hu.MAP3]
- GPR137B, SMC2, NCAPD3, TRO, NCAPH, NCAPD2, NCAPH2, NCAPG2, NCAPG, SMC4 [hu.MAP3]